FAD biosynthesis in Paenibacillus donghaensis

Class: Cofactor biosynthesis. Proteins placed by automatic annotation (unreviewed entries).

Sub-pathway: FAD from FMN
Step 1 of 1: FAD synthase (EC 2.7.7.2); riboflavin kinase (EC 2.7.1.26). Genes: ribF (B9T62_16355, A0A2Z2K757)
  FMN + ATP + H(+) = FAD + diphosphate [RHEA:17237]
  riboflavin + ATP = FMN + ADP + H(+) [RHEA:14357]
